Clusters of the STRING functional association network
Organism: Alistipes putredinis

DNA damage sensor activity, and DNA replication: mutL, recX, recA, dnaA, recR, recF, polA, radA, OKY94201.1, topA, OKY93767.1, mutS, OKY93566.1, OKY93492.1, OKY93107.1
DNA damage sensor activity, and DNA-directed DNA polymerase: mutL, polA, OKY94201.1, topA, OKY93767.1, mutS, OKY93566.1, OKY93107.1
Nucleotide-excision repair: uvrC, mfd, uvrB, OKY96171.1, OKY94255.1
DNA replication: OKY96696.1, OKY96727.1, OKY95660.1, dnaX, OKY94361.1, OKY94250.1, priA, OKY93768.1, OKY93775.1, OKY93488.1
DNA-directed DNA polymerase activity: dnaX, OKY94361.1, OKY93768.1, OKY93775.1, OKY93488.1
Queuosine biosynthesis, and DNA helicase complex: ruvB, queA, ruvA, ruvC, queA-2, tgt
Horizontal gene transfer, and Subunit ChlI of Mg-chelatase: OKY96884.1, OKY96890.1, OKY94074.1, OKY94078.1, OKY93279.1
Mixed, incl. tRNA threonylcarbamoyladenosine modification, and Aminotransferase class IV: OKY96673.1, OKY96760.1, OKY96761.1, tsaD, tilS, OKY94370.1, OKY94365.1
Mixed, incl. Regulation of cell shape, and DNA topoisomerase, type IIA-like domain superfamily: murF, OKY96774.1, OKY96775.1, OKY96776.1, OKY96777.1, murD, mraY, murE, OKY96882.1, OKY96781.1, OKY96783.1, OKY96784.1, OKY96785.1, OKY96796.1, ddl, OKY95680.1, OKY95681.1, OKY95682.1, OKY95683.1, OKY95684.1, OKY95685.1, OKY95686.1, murA, murB, gyrA, OKY94280.1, OKY94281.1, murI, OKY94284.1, OKY94285.1, murG, murC, OKY94082.1, ftsA, ftsZ, OKY94085.1, OKY94086.1, gyrB
Regulation of cell shape, and DNA topoisomerase, type IIA-like domain superfamily: murF, OKY96777.1, murD, mraY, murE, OKY96882.1, OKY96796.1, ddl, OKY95680.1, OKY95681.1, OKY95682.1, OKY95683.1, OKY95684.1, OKY95685.1, OKY95686.1, murA, murB, gyrA, OKY94280.1, OKY94281.1, murI, OKY94284.1, OKY94285.1, murG, murC, OKY94082.1, ftsA, ftsZ, OKY94085.1, OKY94086.1, gyrB
Regulation of cell shape, and Penicillin-binding Protein dimerisation domain: murF, OKY96777.1, murD, mraY, murE, OKY96882.1, OKY96796.1, ddl, OKY95680.1, OKY95681.1, OKY95682.1, OKY95683.1, OKY95684.1, OKY95685.1, OKY95686.1, murA, murB, murG, murC, OKY94082.1, ftsA, ftsZ, OKY94085.1, OKY94086.1
Cell cycle, and Vancomycin resistance: murF, OKY96777.1, murD, mraY, murE, OKY96882.1, OKY96796.1, ddl, murA, murB, murG, murC, OKY94082.1, ftsA, ftsZ, OKY94085.1, OKY94086.1
Cell shape, and PASTA domain: murF, OKY96777.1, murD, mraY, murE, OKY96882.1, OKY96796.1, ddl, murG, murC, OKY94082.1
Cell shape: murD, mraY, murE, murG, murC
Regulation of cell shape: OKY95682.1, OKY95683.1, OKY95684.1, OKY95685.1, OKY95686.1
DNA topoisomerase, type IIA-like domain superfamily, and Chromosome partition: gyrA, OKY94281.1, murI, OKY94284.1, OKY94285.1, gyrB
Mixed, incl. Nucleoside transport, and Cellular response to heat: OKY96774.1, OKY96775.1, OKY96776.1, OKY96781.1, OKY96783.1, OKY96784.1, OKY96785.1
Mixed, incl. Peptidase M20C, Xaa-His dipeptidase, and rRNA processing: rsmH, OKY96156.1, OKY96167.1, truA, OKY95927.1, OKY96002.1, OKY95928.1, OKY95929.1, OKY95930.1, ybeY, BHV66_05775, trmB, OKY94193.1, OKY94194.1, OKY94195.1
Mixed, incl. tRNA pseudouridine synthesis, and RNA (guanine-N7)-methylation: rsmH, truA, OKY95928.1, ybeY, BHV66_05775, trmB
Mixed, incl. Peptidase M20C, Xaa-His dipeptidase, and Fatty acid degradation: OKY96156.1, OKY96167.1, OKY95927.1, OKY96002.1, OKY95929.1, OKY95930.1
Ribonucleoside monophosphate metabolic process, and Glycine metabolic process: OKY96502.1, OKY96503.1, gcvH, OKY96856.1, fhs, OKY96603.1, pyrC, carA, carB, pyrK, pyrD, pyrF, pyrE, pyrB, purE, purK, OKY96623.1, purC, purF, purM, purN, purH, purD, folD, OKY96726.1, OKY96731.1, guaB, guaA, OKY95657.1, OKY95666.1, gcvT, surE, adk, OKY94926.1, OKY94667.1, tdk, OKY94609.1, kbl, purA, OKY94203.1, OKY94131.1, OKY94209.1, OKY94132.1, tmk, glyA, OKY93766.1, udk, OKY93550.1
Ribonucleoside monophosphate metabolic process, and Glycine metabolic process: OKY96502.1, OKY96503.1, gcvH, OKY96856.1, fhs, OKY96603.1, pyrC, carA, carB, pyrK, pyrD, pyrF, pyrE, pyrB, purE, purK, OKY96623.1, purC, purF, purM, purN, purH, purD, folD, guaB, guaA, OKY95657.1, OKY95666.1, gcvT, surE, adk, OKY94926.1, OKY94609.1, kbl, purA, OKY94131.1, glyA, OKY93550.1
Purine nucleoside monophosphate biosynthetic process, and Glycine metabolic process: gcvH, OKY96856.1, fhs, OKY96603.1, purE, purK, OKY96623.1, purC, purF, purM, purN, purH, purD, folD, guaB, guaA, gcvT, surE, adk, OKY94926.1, OKY94609.1, kbl, purA, OKY94131.1, glyA, OKY93550.1
Purine nucleoside monophosphate biosynthetic process, and Tetrahydrofolate interconversion: OKY96856.1, fhs, OKY96603.1, purE, purK, OKY96623.1, purC, purF, purM, purN, purH, purD, folD, guaB, guaA, surE, adk, OKY94609.1, purA, OKY93550.1
De novo IMP biosynthetic process, and Tetrahydrofolate interconversion: fhs, OKY96603.1, purE, purK, OKY96623.1, purC, purF, purM, purN, purH, purD, folD
De novo IMP biosynthetic process: purF, purM, purN, purH, purD
GMP biosynthesis, and Purine nucleotide salvage: guaB, guaA, adk, OKY94609.1, OKY93550.1
Glycine metabolic process: gcvH, gcvT, OKY94926.1, kbl, OKY94131.1, glyA
Pyrimidine biosynthesis: OKY96502.1, OKY96503.1, pyrC, carA, carB, pyrK, pyrD, pyrF, pyrE, pyrB, OKY95657.1, OKY95666.1
Pyrimidine biosynthesis: pyrC, carA, carB, pyrF, pyrE, pyrB
Pyrimidine metabolism: OKY96726.1, OKY96731.1, OKY94667.1, tdk, OKY94203.1, OKY94209.1, OKY94132.1, tmk, OKY93766.1, udk
UMP salvage, and Nucleoside catabolic process: OKY94667.1, OKY94203.1, OKY94209.1, OKY93766.1, udk
Mixed, incl. Formate metabolic process, and Arginine biosynthesis: OKY96659.1, OKY96685.1, OKY95664.1, OKY95679.1, mtaD, glsA, OKY94056.1, glmS, OKY93763.1, OKY93764.1, OKY93765.1, hutI, OKY93609.1, hutU, OKY93611.1, OKY93695.1
Formate metabolic process, and Arginine biosynthesis: OKY96685.1, OKY95664.1, OKY95679.1, mtaD, glsA, hutI, OKY93609.1, hutU, OKY93611.1, OKY93695.1
Formate metabolic process: OKY95664.1, hutI, OKY93609.1, hutU, OKY93611.1
Mixed, incl. Peptidase dimerisation domain, and SIS domain: OKY96659.1, OKY94056.1, glmS, OKY93763.1, OKY93764.1, OKY93765.1
Aspartate family amino acid biosynthetic process, and Cysteine and methionine metabolism: OKY96526.1, OKY96528.1, ahcY, OKY96138.1, OKY96244.1, dapB, cysS, OKY96004.1, OKY95648.1, metXA, OKY95650.1, asd, OKY94346.1, OKY94347.1, OKY94348.1, OKY94349.1, OKY94368.1, dapA, OKY93880.1, OKY93622.1, OKY93623.1, OKY93624.1, OKY93154.1, OKY92945.1
Aspartate family amino acid biosynthetic process, and Cysteine metabolic process: OKY96526.1, OKY96528.1, ahcY, OKY96244.1, dapB, cysS, OKY96004.1, OKY95648.1, metXA, OKY95650.1, asd, OKY94347.1, OKY94348.1, dapA, OKY93880.1, OKY93622.1, OKY93154.1, OKY92945.1
Sulfur amino acid metabolic process, and Ammonia-lyase activity: ahcY, OKY96244.1, cysS, OKY96004.1, OKY95648.1, metXA, OKY94347.1, OKY94348.1, OKY93154.1, OKY92945.1
L-serine metabolic process, and Ammonia-lyase activity: OKY96244.1, cysS, OKY96004.1, OKY93154.1, OKY92945.1
